Apoptosis - multiple species - Galeopterus variegatus (Sunda flying lemur)
KEGG pathway gvr04215
Organism: Galeopterus variegatus (Sunda flying lemur) (Eukaryotes > Animals > Mammals > Dermoptera)
Projected from a reference pathway through KEGG orthologs, so not all of it need apply to this organism.
Class: Cellular Processes > Cell growth and death

Apoptosis is an evolutionarily conserved process used by multicellular organisms to developmentally regulate cell number or to eliminate cells that are potentially detrimental to the organism. The major players are caspases, caspase inhibitors, members of the Bcl-2 family of pro- and anti-apoptotic proteins and adaptors of the Ced-4/APAF-1 type. Mammals, by comparison with Caenorhabditis and Drosophila, exhibit highly complex extrinsic and intrinsic pathways for apoptosis induction. However, recent analyses of whole genome sequences from cnidarians (e.g. Hydra) suggest that the caspase and Bcl-2 families were already highly complex in cnidarians and that Caenorhabditis and Drosophila lost many of the genes involved in apoptosis.

Interactions and regulation (reference wiring, genes placed by orthology):
* Key: -> activation, -| inhibition, => induced expression, =| repressed expression, --- binding, -+- dissociation, ..> indirect effect, -/- lost interaction, ... state change.
* TNFRSF1A -> FADD
* FADD -> CASP8
* CASP8 -> CASP7
* BID/PMAIP1/BBC3 -| BCL2/BCL2L1
* BCL2/BCL2L1 -| BAX; BAK1
* DIABLO -| BIRC2 group (BIRC2, BIRC3, XIAP, BIRC5, 103610749 [XIAP])
* BIRC2 group -| CASP9; CASP7; CASP3
* CASP9 -> CASP7; CASP3
* HTRA2 -| BIRC2 group
* SEPTIN4 -| BIRC2 group
* 103590229 [CYC]/103610678 [CYC] -> APAF1
* APAF1 -> CASP9
* MAPK8 group (MAPK8, MAPK9, 103582610 [JNK], 103603521 [JNK]) -> APAF1 (indirect effect)
* BIRC7 -| CASP7
* NGFR/103581771 [NGFR] -> FADD
* BCL2L1 -| BAK1

Genes:
* APAF1 (103590490): apoptotic protease-activating factor 1 [K02084]
* BAX (103587762): apoptosis regulator BAX isoform X1 [K02159]
* BCL2 (103606686): apoptosis regulator Bcl-2 [K02161]
* CASP3 (103589530): caspase-3 [K02187; EC 3.4.22.56]
* FADD (103605154): FAS-associated death domain protein [K02373]
* BOK (103595374): Bcl-2-related ovarian killer protein [K02561]
* 103581771: tumor necrosis factor receptor superfamily member 16 [K02583]
* NGFR (103582159): tumor necrosis factor receptor superfamily member 16 [K02583]
* TNFRSF1A (103605365): tumor necrosis factor receptor superfamily member 1A [K03158]
* CASP7 (103589128): caspase-7 isoform X1 [K04397; EC 3.4.22.60]
* CASP8 (103597790): caspase-8 [K04398; EC 3.4.22.61]
* CASP9 (103590595): caspase-9 [K04399; EC 3.4.22.62]
* 103582610: mitogen-activated protein kinase 9-like isoform X1 [K04440; EC 2.7.11.24]
* MAPK8 (103585627): mitogen-activated protein kinase 8 [K04440; EC 2.7.11.24]
* 103603521: mitogen-activated protein kinase 10 [K04440; EC 2.7.11.24]
* MAPK9 (103606635): mitogen-activated protein kinase 9 isoform X1 [K04440; EC 2.7.11.24]
* BCL2L1 (103594063): bcl-2-like protein 1 isoform X1 [K04570]
* XIAP (103608053): E3 ubiquitin-protein ligase XIAP [K04725; EC 2.3.2.27]
* 103610749: E3 ubiquitin-protein ligase XIAP-like [K04725; EC 2.3.2.27]
* BID (103594881): BH3-interacting domain death agonist [K04726]
* 103582423: LOW QUALITY PROTEIN: beclin-1-like [K08334]
* BECN1 (103589852): beclin-1 isoform X1 [K08334]
* 103594994: beclin-2-like [K08334]
* HTRA2 (103593845): serine protease HTRA2, mitochondrial [K08669; EC 3.4.21.108]
* BIRC5 (103595967): baculoviral IAP repeat-containing protein 5 isoform X1 [K08731]
* 103590229: cytochrome c [K08738]
* 103610678: cytochrome c [K08738]
* PMAIP1 (103607162): phorbol-12-myristate-13-acetate-induced protein 1 [K10131]
* BBC3 (103599629): bcl-2-binding component 3 [K10132]
* DIABLO (103594262): diablo homolog, mitochondrial [K10522]
* BIRC6 (103587630): baculoviral IAP repeat-containing protein 6 isoform X1 [K10586; EC 2.3.2.23]
* BAK1 (103599851): bcl-2 homologous antagonist/killer [K14021]
* BIRC2 (103596078): baculoviral IAP repeat-containing protein 2 [K16060]
* BIRC3 (103596079): baculoviral IAP repeat-containing protein 3 [K16060]
* BIRC7 (103596970): baculoviral IAP repeat-containing protein 7 [K16061]
* SEPTIN4 (103589319): septin-4 isoform X1 [K16943]
